Protein biosynthesis > organelle machinery > plastidial ribosome biogenesis > small ribosomal subunit proteome > component uS9c
Marchantia polymorpha, MapMan bin assignment (MapMan store resource 538)

Identifier: 17.6.2.3.9
Parent bin: Protein biosynthesis > organelle machinery > plastidial ribosome biogenesis > small ribosomal subunit proteome

Genes assigned to this bin (1):
- mapoly0007s0166
